D-Amino acid metabolism - Desulfofustis limnaeus
KEGG pathway dlm00470
Organism: Desulfofustis limnaeus (Prokaryotes > Bacteria > Thermodesulfobacteriota > Desulfofustis)
Genes are placed on KEGG's reference pathway by orthology. The organism may not use every step.
Class: Metabolism > Metabolism of other amino acids

Reactions
- L-Arginine <=> D-Arginine (R00567, EC 5.1.1.10). Catalysed by amino-acid racemase: DPPLL_26100.
- L-Alanine <=> D-Alanine (R00401, EC 5.1.1.1). Catalysed by alanine racemase: DPPLL_19310.
- D-Alanine => D-Alanyl-D-alanine. ATP + 2 D-Alanine <=> ADP + Orthophosphate + D-Alanyl-D-alanine (R01150, EC 6.3.2.4). Catalysed by D-alanine-D-alanine ligase: ddl (DPPLL_02200), DPPLL_35970, DPPLL_35980.
- L-Glutamine <=> D-Glutamine (R00579, EC 5.1.1.10). Catalysed by amino-acid racemase: DPPLL_26100.
- D-Glutamate => UDP-N-acetylmuramoyl-L-alanyl-D-glutamate. ATP + UDP-N-acetylmuramoyl-L-alanine + D-Glutamate <=> ADP + Orthophosphate + UDP-N-acetylmuramoyl-L-alanyl-D-glutamate (R02783, EC 6.3.2.9). Catalysed by UDP-N-acetylmuramoylalanine--D-glutamate ligase: murD (DPPLL_07250).
- L-Glutamate <=> D-Glutamate (R00260, EC 5.1.1.3). Catalysed by glutamate racemase: murI (DPPLL_07960).
- L-Serine <=> D-Serine (R00589, EC 5.1.1.10). Catalysed by amino-acid racemase: DPPLL_26100.
- L-Ornithine <=> D-Ornithine (R00672, EC 5.1.1.10). Catalysed by amino-acid racemase: DPPLL_26100.
- L-Cysteine <=> D-Cysteine (R00903, EC 5.1.1.10). Catalysed by amino-acid racemase: DPPLL_26100.
- D-Cysteine => Pyruvate. D-Cysteine + H2O <=> Hydrogen sulfide + Ammonia + Pyruvate (R01874, EC 4.4.1.15). Catalysed by D-cysteine desulfhydrase: DPPLL_24610.
- D-Proline => 5-Aminopentanoate. 5-Aminopentanoate <=> D-Proline (R02825, EC 1.21.4.1). Catalysed by D-proline reductase (dithiol) PrdB: DPPLL_05660.
- LL-2,6-Diaminoheptanedioate <=> meso-2,6-Diaminoheptanedioate (R02735, EC 5.1.1.7). Catalysed by diaminopimelate epimerase: dapF (DPPLL_35360).
- meso-2,6-Diaminoheptanedioate => L-Lysine. meso-2,6-Diaminoheptanedioate <=> L-Lysine + CO2 (R00451, EC 4.1.1.20). Catalysed by diaminopimelate decarboxylase: lysA (DPPLL_11530).
- L-Lysine <=> D-Lysine (R00460, EC 5.1.1.10). Catalysed by amino-acid racemase: DPPLL_26100.
